One subsystem of EMBL GEMs Spirosoma rigui KCTC 12531, a genome-scale metabolic model of Spirosoma rigui KCTC 12531: 3 reactions and 2 genes.
The model file names no subsystems; reactions are grouped by the subsystem or pathway that their identifiers have in BiGG, VMH, KEGG or MetaCyc, so a group may be only a fragment of its pathway.

1. DCMP deaminase, EC 3.5.4.12
   DCMP + H+ + H2O <=> DUMP + Ammonium  (cytosol)
   Genes: B5M14_RS15415 [WP_080241682_1]

2. ITP:cytidine 5'-phosphotransferase, EC 2.7.1.48
   Cytidine + ITP => CMP + H+ + IDP  (cytosol)
   Genes: udk [WP_080237451_1]

3. Uridine kinase (ITP:Uridine), EC 2.7.1.48
   ITP + Uridine => H+ + IDP + UMP  (cytosol)
   Genes: udk [WP_080237451_1]

Subsystem: Pyrimidine metabolism